MapMan bin: DNA damage response > nucleotide excision repair (NER) > global genome nucleotide excision repair (GG-NER) > UV-damaged DNA-binding protein (UV-DDB) heterodimer > component DDB2
Species: Zoysia japonica ssp. nagirizaki
Database: MapMan bin assignment (PLAZA 5.0)
Identifier: 14.6.1.3.2
Parent bin: DNA damage response > nucleotide excision repair (NER) > global genome nucleotide excision repair (GG-NER) > UV-damaged DNA-binding protein (UV-DDB) heterodimer

Genes assigned to this bin (1):
- Zjn_sc00005.1.g06160.1.sm.mkhc
